EMBL GEMs Mycobacterium tusciae DSM 44153: TCA cycle
Organism: Mycobacterium tusciae DSM 44153
4 reactions and 5 genes.
The model file names no subsystems; reactions are grouped by the subsystem or pathway that their identifiers have in BiGG, VMH, KEGG or MetaCyc, so a group may be only a fragment of its pathway.

- 2-Oxoglutarate + Coenzyme A + H+ + Oxidized ferredoxin => CO2 + Succinyl-CoA + Reduced ferredoxin in the cytosol. 2-oxoglutarate synthase (rev) (EC 1.2.7.3), no gene assigned.
- ATP + Bicarbonate + Pyruvate => ADP + H+ + Oxaloacetate + Phosphate in the cytosol. Pyruvate carboxylase (EC 6.4.1.1), encoded by WP_083123661.1 or WP_083125936.1.
- Nicotinamide adenine dinucleotide + Dihydrolipoamide => H+ + Nicotinamide adenine dinucleotide - reduced + Lipoamide in the cytosol. Pyruvate dehydrogenase (dihydrolipoamide dehydrogenase) reversible (EC 1.8.1.4), encoded by WP_083124163.1 or (WP_033717463.1 and WP_083124953.1).
- 2-Oxoglutarate + H+ + Lipoamide <=> CO2 + S Succinyldihydrolipoamide in the cytosol. Oxoglutarate dehydrogenase (lipoamide) (EC 1.2.4.2), no gene assigned.